One subsystem of 1307443.5 (emmamglass/ProbioticsAndWomensHealth), a genome-scale metabolic model of Fusobacterium hwasookii ChDC F206: 4 reactions and 1 gene.
The model file names no subsystems; reactions are grouped by the subsystem or pathway that their identifiers have in BiGG, VMH, KEGG or MetaCyc, so a group may be only a fragment of its pathway.

- NADPH + O2 + H+ + Limonene => (-)-trans-Carveol + H2O + NADP in the cytosol. (-)-Limonene,NADPH:oxygen oxidoreductase (6-hydroxylating) (EC 1.14.13.48), encoded by ag:AAC25032.
- NADP + (-)-trans-Carveol <=> Carvol + NADPH + H+ in the cytosol. Carveol Dehydrogenase (EC 1.1.1.243), encoded by ag:AAC25032.
- NADPH + O2 + H+ + Limonene => Perillyl alcohol + H2O + NADP in the cytosol. (-)-Limonene,NADPH:oxygen oxidoreductase (7-hydroxylating) (EC 1.14.13.49), encoded by ag:AAC25032.
- H2O + Geranyldiphosphate <=> Fenchyl alcohol + PPi + H+ in the cytosol. Geranyl-Diphosphate Diphosphate-Lyase [Cyclizing, (-)-Endo-Fenchol-Forming] (EC 4.2.3.10), no gene assigned.

Subsystem: Monoterpenoid biosynthesis